RNA biosynthesis > organelle machinery > RNA polymerase activities > plastid-encoded RNA polymerase (PEP) complex > regulatory co-factor components > component TAC18
Oryza brachyantha, MapMan bin assignment (PLAZA 5.0)

Identifier: 15.6.1.2.3.8
Parent bin: RNA biosynthesis > organelle machinery > RNA polymerase activities > plastid-encoded RNA polymerase (PEP) complex > regulatory co-factor components

Genes assigned to this bin (1):
- LOC102715734 (uncharacterized LOC102715734)
